Photosynthesis > photophosphorylation > ATP synthase complex > peripheral CF1 subcomplex > subunit gamma
Cucumis sativus, MapMan bin assignment (MapMan store resource 536)

Identifier: 1.1.9.2.3
Parent bin: Photosynthesis > photophosphorylation > ATP synthase complex > peripheral CF1 subcomplex

Genes assigned to this bin (3):
- csav3_1g010750
- csav3_3g005120
- csav3_6g049050
